Transport, extracellular in Clostridium saccharolyticum WM1 (part 2 of 2)
Subsystem of AGORA2 Clostridium saccharolyticum WM1, a genome-scale metabolic model of Clostridium saccharolyticum WM1, version 2.01. It holds 160 reactions and 237 genes.

73. Glycyl-L-proline transport via ABC system
   ATP [cytosol] + Glycylproline [extracellular space] + H2O [cytosol] -> ADP [cytosol] + Glycylproline [cytosol] + H+ [cytosol] + phosphate [cytosol]
   Genes: (CLOSA_RS19845 or CLOSA_RS09350 or CLOSA_RS11345 or CLOSA_RS03355) or (CLOSA_RS19855 or CLOSA_RS09340 or CLOSA_RS11355 or CLOSA_RS03345) or (CLOSA_RS03350 or CLOSA_RS11350 or CLOSA_RS19850) or CLOSA_RS15330 or (CLOSA_RS11365 or CLOSA_RS19865 or CLOSA_RS09355 or CLOSA_RS03335 or CLOSA_RS00875 or CLOSA_RS09360)

74. Glycyl-L-tyrosine transport via ABC system
   ATP [cytosol] + Glycyl-L-tyrosine [extracellular space] + H2O [cytosol] -> ADP [cytosol] + Glycyl-L-tyrosine [cytosol] + H+ [cytosol] + phosphate [cytosol]
   Genes: (CLOSA_RS03355 or CLOSA_RS09350 or CLOSA_RS19845 or CLOSA_RS11345) or (CLOSA_RS03345 or CLOSA_RS11355 or CLOSA_RS19855 or CLOSA_RS09340) or (CLOSA_RS03350 or CLOSA_RS11350 or CLOSA_RS19850) or CLOSA_RS15330 or (CLOSA_RS09360 or CLOSA_RS09355 or CLOSA_RS03335 or CLOSA_RS00875 or CLOSA_RS11365 or CLOSA_RS19865)

75. Glycine Reversible Transport via Proton Symport
   Glycine [extracellular space] + H+ [extracellular space] <-> Glycine [cytosol] + H+ [cytosol]
   Genes: CLOSA_RS08965

76. H2O Transport via Diffusion
   H2O [extracellular space] <-> H2O [cytosol]

77. hydrogen transport
   Hydrogen [cytosol] <-> Hydrogen [extracellular space]

78. Heme transport via ABC system, EC 3.6.3.41
   ATP [cytosol] + H2O [cytosol] + Protoheme [extracellular space] -> ADP [cytosol] + H+ [cytosol] + Protoheme [cytosol] + phosphate [cytosol]

79. Mercury (Hg+2) ABC transporter
   ATP [cytosol] + H2O [cytosol] + Hg2+ [cytosol] -> ADP [cytosol] + H+ [cytosol] + Hg2+ [extracellular space] + phosphate [cytosol]
   Genes: CLOSA_RS06475 or CLOSA_RS12995 or CLOSA_RS15150

80. Hypoxanthine Transport
   Hypoxanthine [extracellular space] <-> Hypoxanthine [cytosol]
   Genes: CLOSA_RS20630 or CLOSA_RS11225 or CLOSA_RS05265

81. L-isoleucine transport via ABC system
   ATP [cytosol] + H2O [cytosol] + L-isoleucine [extracellular space] -> ADP [cytosol] + H+ [cytosol] + L-isoleucine [cytosol] + phosphate [cytosol]
   Genes: (CLOSA_RS14910 or CLOSA_RS10550) or (CLOSA_RS10570 or CLOSA_RS14890) or (CLOSA_RS10560 or CLOSA_RS14900) or (CLOSA_RS14905 or CLOSA_RS10555) or (CLOSA_RS14895 or CLOSA_RS10565)

82. L-isoleucine reversible transport via proton symport
   H+ [extracellular space] + L-isoleucine [extracellular space] <-> H+ [cytosol] + L-isoleucine [cytosol]
   Genes: CLOSA_RS00630 or CLOSA_RS15405

83. Indole transport via proton symport, reversible
   H+ [extracellular space] + Indole [extracellular space] <-> H+ [cytosol] + Indole [cytosol]

84. Lactulose transport via proton symport
   H+ [extracellular space] + Lactulose [extracellular space] <-> H+ [cytosol] + Lactulose [cytosol]

85. lactose transport via ABC system (import)
   ATP [cytosol] + H2O [cytosol] + Lactose [extracellular space] -> ADP [cytosol] + H+ [cytosol] + Lactose [cytosol] + phosphate [cytosol]

86. L-leucine transport via ABC system
   ATP [cytosol] + H2O [cytosol] + L-leucine [extracellular space] -> ADP [cytosol] + H+ [cytosol] + L-leucine [cytosol] + phosphate [cytosol]
   Genes: (CLOSA_RS10550 or CLOSA_RS14910) or (CLOSA_RS10570 or CLOSA_RS14890) or (CLOSA_RS10560 or CLOSA_RS14900) or (CLOSA_RS10555 or CLOSA_RS14905) or (CLOSA_RS10565 or CLOSA_RS14895)

87. L-leucine reversible transport via proton symport
   H+ [extracellular space] + L-leucine [extracellular space] <-> H+ [cytosol] + L-leucine [cytosol]
   Genes: CLOSA_RS00630 or CLOSA_RS15405

88. L-Lactate Reversible Transport via Proton Symport
   H+ [extracellular space] + L-lactate [extracellular space] <-> H+ [cytosol] + L-lactate [cytosol]

89. maltohexaose transport via ABC system
   ATP [cytosol] + H2O [cytosol] + Maltohexaose [extracellular space] -> ADP [cytosol] + H+ [cytosol] + Maltohexaose [cytosol] + phosphate [cytosol]
   Genes: (CLOSA_RS01770 or CLOSA_RS00295) or (CLOSA_RS10525 or CLOSA_RS02120 or CLOSA_RS00300 or CLOSA_RS03110) or (CLOSA_RS09230 or CLOSA_RS08180)

90. Maltotriose transport via ABC system, EC 3.6.3
   ATP [cytosol] + H2O [cytosol] + maltotriose [extracellular space] -> ADP [cytosol] + H+ [cytosol] + maltotriose [cytosol] + phosphate [cytosol]
   Genes: (CLOSA_RS03110 or CLOSA_RS02120 or CLOSA_RS00300 or CLOSA_RS10525) and (CLOSA_RS09230 or CLOSA_RS08180) and unknown gene and (CLOSA_RS00295 or CLOSA_RS01770)

91. maltose transport via ABC system, EC 3.6.3.19
   ATP [cytosol] + H2O [cytosol] + Maltose [extracellular space] -> ADP [cytosol] + H+ [cytosol] + Maltose [cytosol] + phosphate [cytosol]
   Genes: ((CLOSA_RS15000 or CLOSA_RS21140 or CLOSA_RS04890 or CLOSA_RS11745) and (CLOSA_RS19495 or CLOSA_RS04880 or CLOSA_RS04495 or CLOSA_RS12050 or CLOSA_RS11735 or CLOSA_RS01765 or CLOSA_RS21130 or CLOSA_RS08460) and (CLOSA_RS12055 or CLOSA_RS02995 or CLOSA_RS21135 or CLOSA_RS04885 or CLOSA_RS11740 or CLOSA_RS19500 or CLOSA_RS14995)) or (CLOSA_RS00550 or CLOSA_RS04110 or CLOSA_RS10515) or ((CLOSA_RS10525 or CLOSA_RS00300 or CLOSA_RS02120 or CLOSA_RS03110) and (CLOSA_RS08180 or CLOSA_RS09230) and (CLOSA_RS00295 or CLOSA_RS01770))

92. maltose transport via PEP:Pyr PTS
   Maltose [extracellular space] + Phosphoenolpyruvate [cytosol] -> Maltose 6-phosphate [cytosol] + Pyruvate [cytosol]
   Genes: CLOSA_RS06370 and unknown gene and (CLOSA_RS06395 or CLOSA_RS09135 or CLOSA_RS05045 or CLOSA_RS16900) and (CLOSA_RS05045 or CLOSA_RS09135 or CLOSA_RS16900 or CLOSA_RS06395)

93. mannotriose transport via ABC transporter
   ATP [cytosol] + H2O [cytosol] + mannotriose (beta-1,4) [extracellular space] -> ADP [cytosol] + H+ [cytosol] + mannotriose (beta-1,4) [cytosol] + phosphate [cytosol]

94. mannose transport via ABC transporter
   ATP [cytosol] + H2O [cytosol] + D-Mannose [extracellular space] -> ADP [cytosol] + H+ [cytosol] + D-Mannose [cytosol] + phosphate [cytosol]

95. D-mannose transport via PEP:Pyr PTS
   D-Mannose [extracellular space] + Phosphoenolpyruvate [cytosol] -> D-Mannose 6-phosphate [cytosol] + Pyruvate [cytosol]
   Genes: (CLOSA_RS09830 or CLOSA_RS06180 or CLOSA_RS01110 or CLOSA_RS21425 or CLOSA_RS07510 or CLOSA_RS20970) or (unknown gene and (CLOSA_RS07505 or CLOSA_RS01105 or CLOSA_RS09825 or CLOSA_RS20975 or CLOSA_RS21430) and CLOSA_RS06370 and (CLOSA_RS20980 or CLOSA_RS21435 or CLOSA_RS07500 or CLOSA_RS01100) and CLOSA_RS07495)

96. melibiose transport via ABC system (import)
   ATP [cytosol] + H2O [cytosol] + Melibiose [extracellular space] -> ADP [cytosol] + H+ [cytosol] + Melibiose [cytosol] + phosphate [cytosol]

97. L-methionyl-L-alanine transport via ABC system
   ATP [cytosol] + H2O [cytosol] + L-methionyl-L-alanine [extracellular space] -> ADP [cytosol] + H+ [cytosol] + L-methionyl-L-alanine [cytosol] + phosphate [cytosol]
   Genes: (CLOSA_RS03355 or CLOSA_RS11345 or CLOSA_RS19845 or CLOSA_RS09350) or (CLOSA_RS03345 or CLOSA_RS11355 or CLOSA_RS09340 or CLOSA_RS19855) or (CLOSA_RS19850 or CLOSA_RS03350 or CLOSA_RS11350) or CLOSA_RS15330 or (CLOSA_RS09360 or CLOSA_RS03335 or CLOSA_RS00875 or CLOSA_RS09355 or CLOSA_RS19865 or CLOSA_RS11365)

98. D-methionine transport via ABC system
   ATP [cytosol] + H2O [cytosol] + D-Methionine [extracellular space] -> ADP [cytosol] + H+ [cytosol] + D-Methionine [cytosol] + phosphate [cytosol]
   Genes: unknown gene and CLOSA_RS11810 and CLOSA_RS11805

99. L-methionine S-oxide transport via ABC system
   ATP [cytosol] + H2O [cytosol] + L-Methionine Sulfoxide [extracellular space] -> ADP [cytosol] + H+ [cytosol] + L-Methionine Sulfoxide [cytosol] + phosphate [cytosol]
   Genes: CLOSA_RS11805 and CLOSA_RS11810 and unknown gene

100. L-methionine R-oxide transport via ABC system
   ATP [cytosol] + H2O [cytosol] + L-methionine-R-sulfoxide [extracellular space] -> ADP [cytosol] + H+ [cytosol] + L-methionine-R-sulfoxide [cytosol] + phosphate [cytosol]
   Genes: CLOSA_RS11805 and CLOSA_RS11810 and unknown gene

101. L-methionine transport via ABC system
   ATP [cytosol] + H2O [cytosol] + L-methionine [extracellular space] -> ADP [cytosol] + H+ [cytosol] + L-methionine [cytosol] + phosphate [cytosol]
   Genes: CLOSA_RS11805 and CLOSA_RS11810 and unknown gene

102. Menaquinone secretion (menaquinone 7)
   Menaquinone 7 [extracellular space] -> Menaquinone 7 [cytosol]

103. mannitol transport via PEP:Pyr PTS
   D-Mannitol [extracellular space] + Phosphoenolpyruvate [cytosol] -> D-Mannitol 1-phosphate [cytosol] + Pyruvate [cytosol]
   Genes: (CLOSA_RS19955 or CLOSA_RS19960) and CLOSA_RS19945 and unknown gene and (CLOSA_RS19955 or CLOSA_RS19960) and CLOSA_RS06370

104. manganese transport in via proton symport
   H+ [extracellular space] + Mn2+ [extracellular space] -> H+ [cytosol] + Mn2+ [cytosol]

105. molybdate transport via ABC system, EC 3.6.3.29
   ATP [cytosol] + H2O [cytosol] + Molybdate [extracellular space] -> ADP [cytosol] + H+ [cytosol] + Molybdate [cytosol] + phosphate [cytosol]
   Genes: CLOSA_RS16550

106. Sodium Proton Antiporter (H:Na Is 1:1)
   H+ [extracellular space] + Sodium [cytosol] <-> H+ [cytosol] + Sodium [extracellular space]
   Genes: CLOSA_RS07410 or (CLOSA_RS07410 and unknown gene)

107. Transport of Ammonium ion, EC 3.2.1.18
   Ammonium [extracellular space] <-> Ammonium [cytosol]

108. NMN permease
   NMN [extracellular space] -> NMN [cytosol]

109. O2 transport in via diffusion
   O2 [extracellular space] -> O2 [cytosol]

110. Octadecanoate transport via proton symport
   H+ [extracellular space] + octadecanoate (n-C18:0) [extracellular space] -> H+ [cytosol] + octadecanoate (n-C18:0) [cytosol]

111. Lead (Pb+2) ABC transporter
   ATP [cytosol] + H2O [cytosol] + Lead [cytosol] -> ADP [cytosol] + H+ [cytosol] + Lead [extracellular space] + phosphate [cytosol]
   Genes: CLOSA_RS15150 or CLOSA_RS12995 or CLOSA_RS06475

112. L-phenylalanine reversible transport via proton symport
   H+ [extracellular space] + L-phenylalanine [extracellular space] <-> H+ [cytosol] + L-phenylalanine [cytosol]

113. phosphate transport via ABC system, EC 3.6.3.27
   ATP [cytosol] + H2O [cytosol] + phosphate [extracellular space] -> ADP [cytosol] + H+ [cytosol] + 2 phosphate [cytosol]
   Genes: CLOSA_RS01910 and CLOSA_RS01905 and CLOSA_RS01920 and CLOSA_RS01915

114. PIt7ir
   3 Sodium [extracellular space] + phosphate [extracellular space] -> 3 Sodium [cytosol] + phosphate [cytosol]
   Genes: CLOSA_RS04290 or CLOSA_RS10855

115. Pantothenate sodium symporter
   Sodium [extracellular space] + (R)-Pantothenate [extracellular space] -> Sodium [cytosol] + (R)-Pantothenate [cytosol]
   Genes: CLOSA_RS19720

116. L-proline transport via ABC system
   ATP [cytosol] + H2O [cytosol] + L-proline [extracellular space] -> ADP [cytosol] + H+ [cytosol] + phosphate [cytosol] + L-proline [cytosol]
   Genes: CLOSA_RS15975 or CLOSA_RS15970

117. proline transporter
   Sodium [extracellular space] + L-proline [extracellular space] <-> Sodium [cytosol] + L-proline [cytosol]
   Genes: CLOSA_RS21185

118. raffinose transport via ABC system (import)
   ATP [cytosol] + H2O [cytosol] + Raffinose [extracellular space] -> ADP [cytosol] + H+ [cytosol] + phosphate [cytosol] + Raffinose [cytosol]

119. riboflavin transport in via proton symport reversible
   H+ [extracellular space] + Riboflavin [extracellular space] <-> H+ [cytosol] + Riboflavin [cytosol]
   Genes: CLOSA_RS06935

120. L-rhamnose transport via proton symport
   H+ [extracellular space] + L-Rhamnose [extracellular space] <-> H+ [cytosol] + L-Rhamnose [cytosol]

121. salicin transport via PEP:Pyr PTS
   Phosphoenolpyruvate [cytosol] + Salicin [extracellular space] -> Pyruvate [cytosol] + Salicin 6-phosphate [cytosol]
   Genes: (CLOSA_RS06165 or CLOSA_RS10380 or CLOSA_RS10950 or CLOSA_RS15140 or CLOSA_RS12940) and (CLOSA_RS12940 or CLOSA_RS10950 or CLOSA_RS15140 or CLOSA_RS06165 or CLOSA_RS10380) and unknown gene and CLOSA_RS06370 and (CLOSA_RS12940 or CLOSA_RS15140 or CLOSA_RS10950 or CLOSA_RS10380 or CLOSA_RS06165)

122. D sorbitol transport via PEPPyr PTS
   Phosphoenolpyruvate [cytosol] + D-glucitol [extracellular space] -> Pyruvate [cytosol] + D-Sorbitol 6-phosphate [cytosol]
   Genes: unknown gene and CLOSA_RS06370 and unknown genes

123. L-serine reversible transport via proton symport
   H+ [extracellular space] + L-serine [extracellular space] <-> H+ [cytosol] + L-serine [cytosol]
   Genes: CLOSA_RS08965

124. sulfate transport in via proton symport
   H+ [extracellular space] + sulfate [extracellular space] <-> H+ [cytosol] + sulfate [cytosol]
   Genes: CLOSA_RS12710

125. Absorption for Spermine Across the Basolateral Side
   spermine(4+) [extracellular space] <-> spermine(4+) [cytosol]

126. stachyose transport via ABC system (import)
   ATP [cytosol] + H2O [cytosol] + Stachyose [extracellular space] -> ADP [cytosol] + H+ [cytosol] + phosphate [cytosol] + Stachyose [cytosol]

127. succinate transport via proton symport
   H+ [extracellular space] + Succinate [extracellular space] <-> H+ [cytosol] + Succinate [cytosol]

128. sucrose transport via PEP:Pyr PTS, EC 2.7.1.69
   Phosphoenolpyruvate [cytosol] + Sucrose [extracellular space] -> Pyruvate [cytosol] + Sucrose 6-phosphate [cytosol]
   Genes: unknown gene and CLOSA_RS06370 and CLOSA_RS18995 and CLOSA_RS18995

129. Thymidine Transport in via Proton Symport Reversible
   H+ [extracellular space] + Thymidine [extracellular space] <-> H+ [cytosol] + Thymidine [cytosol]

130. Thiamine Transport in via Proton Antiport
   H+ [cytosol] + Thiamin [extracellular space] <-> H+ [extracellular space] + Thiamin [cytosol]
   Genes: CLOSA_RS00275

131. trehalose transport via PEP:Pyr PTS, EC 2.7.1.69
   Phosphoenolpyruvate [cytosol] + Trehalose [extracellular space] -> Pyruvate [cytosol] + alpha,alpha-Trehalose 6-phosphate [cytosol]
   Genes: unknown gene and CLOSA_RS16865 and CLOSA_RS06370 and CLOSA_RS16865

132. L-tryptophan reversible transport via proton symport
   H+ [extracellular space] + L-tryptophan [extracellular space] <-> H+ [cytosol] + L-tryptophan [cytosol]

133. L-tyrosine reversible transport via proton symport
   H+ [extracellular space] + L-tyrosine [extracellular space] <-> H+ [cytosol] + L-tyrosine [cytosol]

134. uracil transport in via proton symport reversible
   H+ [extracellular space] + uracil [extracellular space] <-> H+ [cytosol] + uracil [cytosol]
   Genes: CLOSA_RS00275 or CLOSA_RS00260

135. L-valine transport via ABC system
   ATP [cytosol] + H2O [cytosol] + L-valine [extracellular space] -> ADP [cytosol] + H+ [cytosol] + phosphate [cytosol] + L-valine [cytosol]
   Genes: (CLOSA_RS14910 or CLOSA_RS10550) or (CLOSA_RS14890 or CLOSA_RS10570) or (CLOSA_RS10560 or CLOSA_RS14900) or (CLOSA_RS10555 or CLOSA_RS14905) or (CLOSA_RS14895 or CLOSA_RS10565)

136. L-valine reversible transport via proton symport
   H+ [extracellular space] + L-valine [extracellular space] <-> H+ [cytosol] + L-valine [cytosol]
   Genes: CLOSA_RS00630 or CLOSA_RS15405

137. D-xylose transport via ABC system
   ATP [cytosol] + H2O [cytosol] + aldehydo-D-xylose [extracellular space] -> ADP [cytosol] + H+ [cytosol] + phosphate [cytosol] + aldehydo-D-xylose [cytosol]
   Genes: unknown gene and CLOSA_RS19180 and unknown gene

138. D-Xylose Reversible Transport
   aldehydo-D-xylose [extracellular space] <-> aldehydo-D-xylose [cytosol]
   Genes: CLOSA_RS05940

139. zinc transport via ABC system, EC 3.6.3.5
   ATP [cytosol] + H2O [cytosol] + Zinc [extracellular space] -> ADP [cytosol] + H+ [cytosol] + phosphate [cytosol] + Zinc [cytosol]
   Genes: (CLOSA_RS20940 or CLOSA_RS13685 or CLOSA_RS15820 or CLOSA_RS00765) and (CLOSA_RS00760 or CLOSA_RS20935) and (CLOSA_RS20945 or CLOSA_RS13690 or CLOSA_RS00770)

140. Major Facilitator (Mfs) Tcdb:2.A.18.6.3
   L-glutamate [extracellular space] + Sodium [extracellular space] -> L-glutamate [cytosol] + Sodium [cytosol]
   Genes: CLOSA_RS01690 or CLOSA_RS09100

141. Major Facilitator(MFS) TCDB:2.A.1.14.6
   Chloride [extracellular space] <-> Chloride [cytosol]

142. 7-Aminoclonazepam transport, reversible, hypothetical reaction
   7-Aminoclonazepam [extracellular space] <-> 7-Aminoclonazepam [cytosol]

143. 7-Amino Nitrozepam transport, reversible, hypothetical reaction
   7-Amino Nitrozepam [extracellular space] <-> 7-Amino Nitrozepam [cytosol]

144. Chloramphenicol transport, reversible, hypothetical reaction
   Chloramphenicol [extracellular space] <-> Chloramphenicol [cytosol]

145. Clonazepam transport, reversible, hypothetical reaction
   Clonazepam [extracellular space] <-> Clonazepam [cytosol]

146. Nitrosochloramphenicol transport, reversible, hypothetical reaction
   Nitrosochloramphenicol [extracellular space] <-> Nitrosochloramphenicol [cytosol]

147. Nitrazepam transport, reversible, hypothetical reaction
   Nitrazepam, Benzalin, Neozepam [extracellular space] <-> Nitrazepam, Benzalin, Neozepam [cytosol]

148. Copper transport via ABC system, EC 3.6.3.4
   ATP [cytosol] + Cu2+ [extracellular space] + H2O [cytosol] -> ADP [cytosol] + Cu2+ [cytosol] + H+ [cytosol] + phosphate [cytosol]
   Genes: CLOSA_RS06475 or CLOSA_RS12995 or CLOSA_RS15150

149. Copper export via ATPase, EC 3.6.3, 3.6.3.4
   ATP [cytosol] + Cu2+ [cytosol] + H2O [cytosol] -> ADP [cytosol] + Cu2+ [extracellular space] + H+ [cytosol] + phosphate [cytosol]
   Genes: CLOSA_RS06475 or CLOSA_RS12995 or CLOSA_RS15150

150. H+/K+ Gastric/Non-Gastric P-ATPase And ABC ATPase, EC 3.6.3.10, 3.6.3.12
   ATP [cytosol] + H2O [cytosol] + potassium [extracellular space] -> ADP [cytosol] + H+ [extracellular space] + potassium [cytosol] + phosphate [cytosol]
   Genes: CLOSA_RS20660 or CLOSA_RS20665 or CLOSA_RS20655

151. potassium transport via uniport reversible (facilitated diffusion)
   potassium [extracellular space] <-> potassium [cytosol]

152. potassium proton antiporter irreversible
   H+ [extracellular space] + potassium [cytosol] -> H+ [cytosol] + potassium [extracellular space]
   Genes: CLOSA_RS12285 or (CLOSA_RS14775 or CLOSA_RS10100) or (CLOSA_RS14770 or CLOSA_RS12280 or CLOSA_RS10095 or CLOSA_RS14765)

153. magnesium transport via ABC system, EC 3.6.3.2
   ATP [cytosol] + H2O [cytosol] + magnesium [extracellular space] -> ADP [cytosol] + H+ [cytosol] + magnesium [cytosol] + phosphate [cytosol]

154. magnesium transport in/out via permease (no H+)
   magnesium [cytosol] <-> magnesium [extracellular space]
   Genes: CLOSA_RS19810 or CLOSA_RS03500

155. Putrescine-ABC transport, EC 3.6.3.31
   ATP [cytosol] + H2O [cytosol] + Putrescine [extracellular space] -> ADP [cytosol] + H+ [cytosol] + phosphate [cytosol] + Putrescine [cytosol]
   Genes: (CLOSA_RS19580 or CLOSA_RS15245) and unknown gene and (CLOSA_RS21095 or CLOSA_RS19565 or CLOSA_RS15250 or CLOSA_RS03385) and unknown gene and (CLOSA_RS15255 or CLOSA_RS19575) and unknown gene and (CLOSA_RS19570 or CLOSA_RS15260)

156. putrescine excretion (cytosol to extracellular)
   Putrescine [cytosol] -> Putrescine [extracellular space]

157. D-ribose transport out via ABC system
   ATP [cytosol] + H2O [cytosol] + D-ribose [cytosol] -> ADP [cytosol] + H+ [cytosol] + phosphate [cytosol] + D-ribose [extracellular space]
   Genes: CLOSA_RS09615 and (CLOSA_RS16440 or CLOSA_RS08270 or CLOSA_RS09165 or CLOSA_RS15180 or CLOSA_RS06130 or CLOSA_RS12465 or CLOSA_RS09675 or CLOSA_RS00445 or CLOSA_RS02525 or CLOSA_RS09620 or CLOSA_RS09670 or CLOSA_RS00170 or CLOSA_RS00160) and (CLOSA_RS15175 or CLOSA_RS01375 or CLOSA_RS09625 or CLOSA_RS06135 or CLOSA_RS19280 or CLOSA_RS00155 or CLOSA_RS11495 or CLOSA_RS09170 or CLOSA_RS09680 or CLOSA_RS02530) and (CLOSA_RS09630 or CLOSA_RS09685 or CLOSA_RS15185 or CLOSA_RS07260 or CLOSA_RS15170 or CLOSA_RS06125)

158. D-ribose transport via ABC system, EC 3.6.3.17
   ATP [cytosol] + H2O [cytosol] + D-ribose [extracellular space] -> ADP [cytosol] + H+ [cytosol] + phosphate [cytosol] + D-ribose [cytosol]
   Genes: CLOSA_RS09615 and (CLOSA_RS02525 or CLOSA_RS00445 or CLOSA_RS09675 or CLOSA_RS00170 or CLOSA_RS00160 or CLOSA_RS09620 or CLOSA_RS09670 or CLOSA_RS08270 or CLOSA_RS16440 or CLOSA_RS09165 or CLOSA_RS15180 or CLOSA_RS12465 or CLOSA_RS06130) and (CLOSA_RS15175 or CLOSA_RS01375 or CLOSA_RS09625 or CLOSA_RS06135 or CLOSA_RS11495 or CLOSA_RS00155 or CLOSA_RS19280 or CLOSA_RS09170 or CLOSA_RS09680 or CLOSA_RS02530) and (CLOSA_RS09630 or CLOSA_RS15185 or CLOSA_RS09685 or CLOSA_RS07260 or CLOSA_RS15170 or CLOSA_RS06125)

159. spermidine transport via ABC system, EC 3.6.3.31
   ATP [cytosol] + H2O [cytosol] + Spermidine [extracellular space] -> ADP [cytosol] + H+ [cytosol] + phosphate [cytosol] + Spermidine [cytosol]
   Genes: (CLOSA_RS19580 or CLOSA_RS15245) and unknown gene and (CLOSA_RS15250 or CLOSA_RS03385 or CLOSA_RS21095 or CLOSA_RS19565) and unknown gene and (CLOSA_RS19570 or CLOSA_RS15260) and unknown gene and (CLOSA_RS19575 or CLOSA_RS15255)

160. spermidine excretion (cytosol to extracellular)
   Spermidine [cytosol] -> Spermidine [extracellular space]